A KEGG organism pathway
Organism: Danio rerio (zebrafish) (Eukaryotes > Animals > Fishes > Cypriniformes)
Derived from the reference map by orthology, which does not show that the pathway is active here.

Interactions and regulation:
  Key: -> activation, -| inhibition, => induced expression, =| repressed expression, --- binding, -+- dissociation, ..> indirect effect, -/- lost interaction, ... state change.
  1-Acyl-sn-glycerol 3-phosphate -> lpar1 group (lpar1, lpar2a, lpar2b, lpar4)
  lpar1 group -> gna13a/gna13b/gna12a
  gna13a/gna13b/gna12a -> arhgef1/arhgef12a/arhgef12b
  arhgef1/arhgef12a/arhgef12b -> rhoab group (rhoab, rhoca, rhoaa, rhoac, rhocb, zgc:153713)
  rhoab group -> rock1/rock2a/rock2b; diaph1/diaph2
  rhoab group -| rac1a group (rac1a, rac2, rac3a, rac1b, rac1l, rac3b, LOC100537765)
  rac1a group -> iqgap1/iqgap3/iqgap2; baiap2b/baiap2a/zgc:158689; pak6 group (pak6, pak2a, pak2b, pak1, pak5, pak4, pak6b)
  rac1a group -| the complex of abi2b/abi2a + nckap1l/nckap1 + cyfip2/cyfip1
  pak6 group phosphorylates arhgef7b/arhgef7a/arhgef6 and limk1b/limk2/limk1a
  pak6 group -| mylk5 group (mylk5, mylk4b, mylkb, mylk2, mylk3, mylk4a, mylka) (phosphorylation)
  arhgef7b/arhgef7a/arhgef6 -> git1; rac1a group
  arhgef7b/arhgef7a/arhgef6 -| arhgef1/arhgef12a/arhgef12b
  git1 -| pxna/pxnb
  mylk5 group phosphorylates myl2a group (myl2a, mylpfa, myl7, myl12.1, myl12.2, myl9b, mylpfb, myl9a, myl10, myl2b)
  limk1b/limk2/limk1a -| cfl1/cfl2/cfl1l (phosphorylation)
  the complex of abi2b/abi2a + nckap1l/nckap1 + cyfip2/cyfip1 -| the complex of wasf1 + brk1
  the complex of wasf1 + brk1 -> actr3b group (actr3b, arpc4, arpc2, arpc1b, arpc5a, arpc5la, arpc1a, arpc5b, actr3, actr2a, arpc3, arpc4l, actr2b, arpc5lb, zgc:86896, zgc:101810)
  baiap2b/baiap2a/zgc:158689 -> wasf2
  wasf2 -> actr3b group
  rock1/rock2a/rock2b -> myl2a group
  rock1/rock2a/rock2b phosphorylates slc9a1a/slc9a1b, pip5k1cb group (pip5k1cb, pip4k2cb, pikfyve, pip4k2ca, pip5k1bb, pip5k1ba, pip5k1ab, pip5k1aa, pip4k2ab, pip4k2aa, pip5k1ca) and limk1b/limk2/limk1a
  rock1/rock2a/rock2b -| ppp1cb group (ppp1cb, ppp1r12b, ppp1cab, ppp1cbl, ppp1caa, ppp1r12a, ppp1r12c, ppp1cc, zmp:0000001167) (phosphorylation)
  pip5k1cb group is linked to vclb/vcla and actn4/actn1 via 1-Phosphatidyl-D-myo-inositol 4,5-bisphosphate/1-Phosphatidyl-1D-myo-inositol 3,4-bisphosphate
  slc9a1a/slc9a1b -> msna group (msna, ezra, msnb, ezrb)
  ppp1cb group -| myl2a group (dephosphorylation)
  diaph1/diaph2 -> pfn2a group (pfn2a, pfn2b, pfn4, pfn1)
  cxcl12a/cxcl12b -> cxcr4b/cxcr4a
  cxcr4b/cxcr4a -> gna13a/gna13b/gna12a
  f2 -> f2r2.1 group (f2r2.1, f2r, f2r2.2, si:dkey-163m14.6, si:dkey-163m14.2)
  f2r2.1 group -> gna13a/gna13b/gna12a
  ins/insb/LOC100534937 -> fgfr4 group (fgfr4, fgfr1a, fgfr2, egfra, pdgfra, pdgfrb, fgfr1b, fgfr1bl, fgfr3, LOC101884366, LOC571431)
  fgfr4 group -> sos1/sos2
  sos1/sos2 -> mrasb group (mrasb, mrasa, nras, kras, rras, hrasa, rras2, hrasb, zgc:55558)
  mrasb group -> raf1a group (raf1a, araf, braf, raf1b, mos); pik3r3b group (pik3r3b, pik3cb, pik3cd, pik3r2, pik3r1, pik3ca, zgc:158659); arhgef6
  raf1a group phosphorylates map2k2b/map2k1/map2k2a
  map2k2b/map2k1/map2k2a phosphorylates mapk1/mapk3
  mapk1/mapk3 -| rock1/rock2a/rock2b (phosphorylation)
  arhgef6 -> rac1a group
  fgf1b group (fgf1b, fgf22, pdgfd, fgf8a, fgf3, fgf6a, fgf18a, fgf10a, fgf24, fgf19, pdgfaa, fgf1a, egf, fgf2, fgf17, fgf7, fgf5, fgf6b, fgf23, fgf18b, fgf20a, pdgfc, fgf20b, fgf4, fgf8b, fgf16, fgf21, fgf10b, pdgfab, pdgfbb, pdgfba) -> fgfr4 group
  fn1a -> itgb3b group (itgb3b, itga7, itga8, itgav, itga4, itga3b, itgb6, itga2.2, itgae.2, itgam.1, itgb4, itga5, itga9, itga3a, itga2b, itga6a, itga6b, itga11a, itga6l, itgb1a, itgb8, itgb2, zmp:0000001082, itgb5, itgb3a, itga11b, itgb1b, itga1, itga10, itgb7, LOC141376742)
  itgb3b group -> src; the complex of crk/crkl + bcar1 + ptk2ab/ptk2aa
  src phosphorylates arhgap35a/arhgap35b
  arhgap35a/arhgap35b -| rhoab group
  the complex of crk/crkl + bcar1 + ptk2ab/ptk2aa -> dock1
  dock1 -> rac1a group
  Acetylcholine -> chrm4b group (chrm4b, chrm3b, chrm4a, bdkrb2, chrm2a, bdkrb1, chrm5a, chrm2b, chrm5b, chrm3a, chrm1a, chrm1b, si:dkey-63b1.1)
  chrm4b group -> gng12b/gng12a
  gng12b/gng12a -> fgd1/fgd; pak6 group
  fgd1/fgd -> cdc42/cdc42l2/cdc42l
  cdc42/cdc42l2/cdc42l -> pak6 group; iqgap1/iqgap3/iqgap2; wasla/waslb
  wasla/waslb -> actr3b group
  kng1 -> chrm4b group
  c7bl group (c7bl, c6.2, c8g, c8a, c9, c7a, c5, c7b, c8b, c6.1) -> akt3b group (akt3b, akt1, akt2, akt2l, akt3a)
  akt3b group -> rgcc/si:dkey-27i16.2 (phosphorylation)
  rgcc/si:dkey-27i16.2 -> rhoab group
  tiam1b group (tiam1b, vav3a, vav1, vav2, vav3b, tiam1a) is linked to pik3r3b group via Phosphatidylinositol-3,4,5-trisphosphate
  tiam1b group -> rac1a group
  baiap2b/baiap2a/zgc:158689 -> enah
  apc/apc2 -> spata13
  spata13 -> rac1a group
  actb1/actb2 --- actr3b group
  cyria/cyribb/fam49al -| rac1a group
  actb1/actb2 --- cfl1/cfl2/cfl1l; pfn2a group; tmsb/tmsb2/tmsb4x
  ssh1a group (ssh1a, ssh2a, ssh2b, ssh1b, si:ch211-203d1.3) dephosphorylates cfl1/cfl2/cfl1l
  myh9a group (myh9a, myh11a, myh10, myh9b) --- actb1/actb2; myl2a group
  vclb/vcla is linked to pip5k1cb group via 1-Phosphatidyl-D-myo-inositol 4,5-bisphosphate/1-Phosphatidyl-1D-myo-inositol 3,4-bisphosphate
  pip5k1cb group -| gsna group (gsna, scinla, gsnb, scinlb, scin)

Genes:
  fgfr4 (100000160): fibroblast growth factor receptor 4 precursor [K05095; EC 2.7.10.1]
  pik3r3b (100000252): phosphoinositide-3-kinase, regulatory subunit 3b (gamma) [K02649]
  wasf1 (100001221): actin-binding protein WASF1 isoform X1 [K05753]
  itgb3b (100001836): integrin beta-3b precursor [K06493]
  map2k2b (100002225): dual specificity mitogen-activated protein kinase kinase 2b [K04369; EC 2.7.12.2]
  pik3cb (100002263): phosphatidylinositol 4,5-bisphosphate 3-kinase catalytic subunit beta isoform isoform X1 [K00922; EC 2.7.1.153]
  cyfip2 (100002872): cytoplasmic FMR1-interacting protein 2 [K05749]
  iqgap1 (100002928): ras GTPase-activating-like protein IQGAP1 isoform X1 [K16848]
  ppp1cb (100003223): serine/threonine-protein phosphatase PP1-beta catalytic subunit [K06269; EC 3.1.3.16]
  mylk5 (100003770): myosin light chain kinase, smooth muscle isoform X3 [K00907; EC 2.7.11.18]
  arhgap35a (100004299): rho GTPase-activating protein 35 [K05732]
  chrm4b (100004742): muscarinic acetylcholine receptor M4 [K04132]
  si:dkey-63b1.1 (100004938): B2 bradykinin receptor [K03916]
  pip5k1cb (100005033): phosphatidylinositol-4-phosphate 5-kinase, type I, gamma B [K00889; EC 2.7.1.68]
  fgf1b (100005049): fibroblast growth factor 1b [K18496]
  fn1a (100005469): fibronectin 1a precursor [K05717]
  fgf22 (100005852): fibroblast growth factor 22 precursor [K04358]
  si:dkey-27i16.2 (100005903): regulator of cell cycle RGCC-like [K26108]
  rhoab (100006041): rho-related GTP-binding protein RhoA-B [K04513]
  itga7 (100006255): integrin alpha-7 isoform X1 [K06583]
  wasla (100009637): WASP like actin nucleation promoting factor A [K23612]
  actr3b (100038776): actin-related protein 3B [K18584]
  f2r2.1 (100124597): coagulation factor II thrombin receptor 2.1 precursor [K03914]
  itga8 (100141346): integrin alpha-8 [K06584]
  chrm3b (100149598): muscarinic acetylcholine receptor M3 [K04131]
  akt3b (100149794): RAC-gamma serine/threonine-protein kinase [K04456; EC 2.7.11.1]
  chrm4a (100150701): muscarinic acetylcholine receptor M4 [K04132]
  itgav (100151255): integrin alpha-V precursor [K06487]
  mrasb (100317924): ras-related protein M-Ras [K07831]
  rock1 (100329779): rho-associated protein kinase 1 [K04514; EC 2.7.11.39]
  tiam1b (100330358): rho guanine nucleotide exchange factor TIAM1 isoform X1 [K05731]
  bdkrb2 (100330960): B2 bradykinin receptor [K03916]
  itga4 (100331333): integrin alpha-4 isoform X1 [K06483]
  gng12b (100331581): guanine nucleotide-binding protein G(I)/G(S)/G(O) subunit gamma-12 [K04347]
  itga3b (100331874): integrin alpha-3b precursor [K06482]
  vav3a (100333179): guanine nucleotide exchange factor VAV3 isoform X1 [K05730]
  vclb (100334859): vinculin B [K05700]
  itgb6 (100499533): integrin beta-6 isoform X1 [K06589]
  LOC100534937 (100534937): LOW QUALITY PROTEIN: insulin [K04526]
  pip4k2cb (100535634): phosphatidylinositol 5-phosphate 4-kinase type-2 gamma isoform X1 [K00920; EC 2.7.1.149]
  pdgfd (100535718): platelet-derived growth factor D isoform X1 [K05450]
  pak6 (100536197): serine/threonine-protein kinase PAK 6 [K05735; EC 2.7.11.1]
  mrasa (100536317): ras-related protein M-Ras isoform X1 [K07831]
  itga2.2 (100536533): integrin alpha-2 [K06481]
  itgae.2 (100536705): integrin alpha-E [K06524]
  baiap2b (100537012): BAR/IMD domain-containing adapter protein 2 isoform X16 [K05627]
  myl2a (100537244): myosin regulatory light chain 2a [K10351]
  LOC100537765 (100537765): ras-related C3 botulinum toxin substrate 1-like [K04392]
  iqgap3 (100537977): ras GTPase-activating-like protein IQGAP3 [K05767]
  diaph1 (101882228): protein diaphanous homolog 1 isoform X1 [K05740]
  itgam.1 (101882585): integrin alpha-M isoform X1 [K06461]
  limk1b (101883214): LIM domain kinase 1 [K05743; EC 2.7.11.1]
  LOC101884366 (101884366): melanoma receptor tyrosine-protein kinase-like [K04361; EC 2.7.10.1]
  ssh1a (101885659): protein phosphatase Slingshot homolog 1 isoform X1 [K05766; EC 3.1.3.16, 3.1.3.48]
  slc9a1a (101885761): sodium/hydrogen exchanger 1 [K05742]
  ppp1r12b (101885790): protein phosphatase 1 regulatory subunit 12B isoform X8 [K12329]
  si:ch211-203d1.3 (101886694): protein phosphatase slingshot [K05766; EC 3.1.3.16, 3.1.3.48]
  akt1 (101910198): RAC-alpha serine/threonine-protein kinase [K04456; EC 2.7.11.1]
  cxcr4b (114447): C-X-C chemokine receptor type 4b [K04189]
  arpc4 (114456): actin-related protein 2/3 complex subunit 4 [K05755]
  vav1 (137494316): guanine nucleotide exchange factor VAV [K05730]
  cxcr4a (140747): C-X-C chemokine receptor type 4a [K04189]
  LOC141376742 (141376742): integrin alpha M [K06461]
  c7bl (141379850): complement component 7 [K03996]
  ptk2ab (142986): focal adhesion kinase 1 [K05725; EC 2.7.10.2]
  pak2a (266749): serine/threonine-protein kinase PAK 2a [K04410; EC 2.7.11.1]
  msna (286739): moesin A [K05763]
  ins (30262): insulin preproprotein [K04526]
  nras (30380): GTPase NRas [K07828]
  mylpfa (30429): myosin regulatory light chain 2, skeletal muscle isoform A [K12758]
  fgf8a (30538): fibroblast growth factor 8 precursor [K04358]
  fgf3 (30549): fibroblast growth factor 3 precursor [K04358]
  fgf6a (30560): fibroblast growth factor 6a precursor [K04358]
  myl7 (30592): myosin regulatory light chain 2, atrial isoform [K12754]
  fgfr1a (30705): fibroblast growth factor receptor 1-A isoform 1 precursor [K04362; EC 2.7.10.1]
  raf1a (30716): Raf-1 proto-oncogene, serine/threonine kinase a [K04366; EC 2.7.11.1]
  rock2a (317747): rho-associated protein kinase 2 [K17388; EC 2.7.11.39]
  rock2b (321070): rho-associated protein kinase 2b [K17388; EC 2.7.11.39]
  gsna (321099): gelsolin A [K05768]
  pfn2a (321383): profilin 2a [K05759]
  cfl1 (321496): cofilin-1 [K05765]
  actn4 (322221): alpha-actinin-4 [K05699]
  scinla (323285): scinderin like A [K05768]
  pak2b (325034): serine/threonine-protein kinase PAK 2b [K04410; EC 2.7.11.1]
  src (325084): proto-oncogene tyrosine-protein kinase Src [K05704; EC 2.7.10.2]
  ssh2a (325085): protein phosphatase Slingshot homolog 2 isoform X2 [K05766; EC 3.1.3.16, 3.1.3.48]
  f2 (325881): prothrombin precursor [K01313; EC 3.4.21.5]
  myl12.1 (326719): myosin, light chain 12, genome duplicate 1 [K12757]
  gna13a (326825): guanine nucleotide-binding protein subunit alpha-13a [K04639]
  arpc2 (327068): actin-related protein 2/3 complex subunit 2 [K05758]
  rac1a (327204): ras-related C3 botulinum toxin substrate 1 [K04392]
  ppp1cab (327301): protein phosphatase 1, catalytic subunit, alpha isozyme B [K06269; EC 3.1.3.16]
  myh9a (333938): myosin-9a isoform X1 [K10352]
  ppp1cbl (334597): protein phosphatase 1, catalytic subunit, beta isoform, like [K06269; EC 3.1.3.16]
  itgb4 (335269): integrin beta-4 isoform X1 [K06525]
  arpc1b (335474): actin-related protein 2/3 complex subunit 1B [K05757]
  gna13b (336333): guanine nucleotide-binding protein subunit alpha-13b [K04639]
  arpc5a (336504): actin-related protein 2/3 complex subunit 5a [K05754]
  cyfip1 (336613): cytoplasmic FMR1-interacting protein 1 homolog [K05749]
  gsnb (336623): gelsolin B [K05768]
  cdc42 (336839): cell division control protein 42 homolog isoform 2 [K04393]
  myl12.2 (337084): myosin, light chain 12, genome duplicate 2 [K12757]
  pikfyve (337690): 1-phosphatidylinositol-3-phosphate 5-kinase [K00921; EC 2.7.1.150]
  chrm2a (352938): muscarinic acetylcholine receptor M2a [K04130]
  fgfr2 (352940): fibroblast growth factor receptor 2 isoform 1 precursor [K05093; EC 2.7.10.1]
  cxcl12a (352944): chemokine (C-X-C motif) ligand 12a (stromal cell-derived factor 1) precursor [K10031]
  fgf18a (359829): fibroblast growth factor 18a precursor [K04358]
  fgf10a (359830): fibroblast growth factor 10a precursor [K04358]
  fgf24 (359831): fibroblast growth factor 24 precursor [K04358]
  mapk1 (360144): mitogen-activated protein kinase 1 [K04371; EC 2.7.11.24]
  bdkrb1 (368199): B1 bradykinin receptor [K03916]
  fgf19 (368245): fibroblast growth factor 19 isoform 2 precursor [K22603]
  lpar1 (368461): lysophosphatidic acid receptor 1 isoform X1 [K04289]
  pak1 (373103): serine/threonine-protein kinase PAK 1 [K04409; EC 2.7.11.1]
  pip4k2ca (373124): phosphatidylinositol 5-phosphate 4-kinase type-2 gamma [K00920; EC 2.7.1.149]
  egfra (378478): epidermal growth factor receptor precursor [K04361; EC 2.7.10.1]
  pdgfaa (378480): platelet-derived growth factor alpha polypeptide a precursor [K04359]
  cyria (378872): uncharacterized protein LOC378872 isoform 2 [K27976]
  akt2 (378972): RAC-beta serine/threonine-protein kinase [K04456; EC 2.7.11.1]
  ptk2aa (386705): protein tyrosine kinase 2aa [K05725; EC 2.7.10.2]
  apc (386762): adenomatous polyposis coli protein [K02085]
  itga5 (386787): integrin alpha-5 precursor [K06484]
  pdgfra (386856): platelet-derived growth factor receptor alpha precursor [K04363; EC 2.7.10.1]
  zgc:55558 (393228): GTPase KRas [K07827]
  arpc5la (393550): actin related protein 2/3 complex, subunit 5-like, A [K05754]
  c6.2 (393611): complement component C6 precursor [K03995]
  fgf1a (393733): putative fibroblast growth factor 1 [K18496]
  c8g (393837): complement component C8 gamma chain precursor [K03999]
  itga9 (394012): integrin alpha-9 [K06585]
  waslb (394034): WASP like actin nucleation promoting factor B [K23612]
  wasf2 (394056): actin-binding protein WASF2 [K05748]
  rhoca (394125): ras homolog family member Ca [K04513]
  pik3cd (394174): phosphatidylinositol 4,5-bisphosphate 3-kinase catalytic subunit delta isoform [K00922; EC 2.7.1.153]
  pfn2b (394235): profilin-2 [K05759]
  arpc1a (394243): actin-related protein 2/3 complex subunit 1A [K05757]
  mapk3 (399480): mitogen-activated protein kinase 3 [K04371; EC 2.7.11.24]
  arpc5b (399482): actin-related protein 2/3 complex subunit 5b [K05754]
  pxna (399546): paxillin A [K05760]
  tmsb (402820): thymosin beta [K05764]
  cfl2 (403001): cofilin-2 [K05765]
  ezra (403009): ezrin A [K08007]
  egf (403045): pro-epidermal growth factor isoform 1 precursor [K04357]
  araf (403063): serine/threonine-protein kinase A-Raf [K08845; EC 2.7.11.1]
  braf (403065): serine/threonine-protein kinase B-raf isoform 1 [K04365; EC 2.7.11.1]
  akt2l (403146): v-akt murine thymoma viral oncogene homolog 2, like [K04456; EC 2.7.11.1]
  pik3r2 (404211): phosphatidylinositol 3-kinase regulatory subunit beta isoform X1 [K02649]
  fgf2 (404231): fibroblast growth factor 2 [K18497]
  cyribb (404610): CYFIP-related Rac1 interactor B [K27976]
  pak5 (405898): serine/threonine-protein kinase PAK 5 isoform X1 [K05736; EC 2.7.11.1]
  actr3 (406250): actin-related protein 3 [K18584]
  scinlb (406363): scinderin like B [K05768]
  rhoaa (406411): rho-related GTP-binding protein RhoA-A [K04513]
  myl9b (406493): myosin regulatory light polypeptide 9b [K12755]
  gng12a (406604): guanine nucleotide-binding protein G(I)/G(S)/G(O) subunit gamma-12a [K04347]
  rhoac (406659): rho-related GTP-binding protein RhoA-C [K04513]
  map2k1 (406728): dual specificity mitogen-activated protein kinase kinase 1 [K04368; EC 2.7.12.2]
  cfl1l (406738): non-muscle cofilin 1-like [K05765]
  actr2a (406820): actin-related protein 2-A [K17260]
  itga3a (407685): integrin alpha-3 isoform X1 [K06482]
  fgf17 (407737): fibroblast growth factor 17 precursor [K04358]
  ppp1caa (407980): protein phosphatase 1, catalytic subunit, alpha isozyme A [K06269; EC 3.1.3.16]
  rac2 (415151): ras-related C3 botulinum toxin substrate 2 [K07860]
  brk1 (415187): probable protein BRICK1 [K05752]
  zgc:86896 (415190): uncharacterized protein LOC415190 [K05757]
  arpc3 (415204): actin-related protein 2/3 complex subunit 3 [K05756]
  rgcc (431737): regulator of cell cycle RGCC [K26108]
  pak4 (431769): serine/threonine-protein kinase PAK 4 [K05734; EC 2.7.11.1]
  rhocb (436718): rho-related GTP-binding protein RhoA-D [K04513]
  limk2 (436924): LIM domain kinase 2 [K05744; EC 2.7.11.1]
  rac3a (437027): ras-related C3 botulinum toxin substrate 3a [K07861]
  c8a (445102): complement component C8 alpha chain [K03997]
  lpar2a (445184): lysophosphatidic acid receptor 2a [K04291]
  fam49al (445212): uncharacterized protein isoform X2 [K27976]
  crk (445234): adapter molecule crk [K04438]
  kras (445289): GTPase KRas isoform 1 [K07827]
  arpc4l (445305): actin related protein 2/3 complex, subunit 4, like [K05755]
  itga2b (445380): integrin alpha-IIb precursor [K06476]
  ppp1r12a (445393): protein phosphatase 1 regulatory subunit 12A [K06270]
  pip5k1bb (447840): phosphatidylinositol 4-phosphate 5-kinase type-1 beta isoform X1 [K00889; EC 2.7.1.68]
  mylpfb (447930): myosin regulatory light chain 2, skeletal muscle isoform B [K12758]
  rras (449660): ras-related protein R-Ras [K07830]
  mylk4b (449707): myosin light chain kinase family member 4 isoform X4 [K00907; EC 2.7.11.18]
  kng1 (449808): kininogen-1 precursor [K03898]
  pip5k1ba (449831): phosphatidylinositol-4-phosphate 5-kinase, type I, beta a isoform X2 [K00889; EC 2.7.1.68]
  myl9a (450006): uncharacterized protein isoform X1 [K12755]
  pip5k1ab (492549): phosphatidylinositol 4-phosphate 5-kinase type-1 alpha [K00889; EC 2.7.1.68]
  mylkb (492576): myosin light chain kinase, smooth muscle [K00907; EC 2.7.11.18]
  fgf7 (493181): fibroblast growth factor 7 precursor [K04358]
  zgc:101810 (493612): uncharacterized protein LOC493612 [K17260]
  arhgef7b (494081): rho guanine nucleotide exchange factor 7b [K13710]
  fgf5 (494454): fibroblast growth factor 5 precursor [K04358]
  fgf6b (494455): fibroblast growth factor 6b precursor [K04358]
  fgf23 (494456): fibroblast growth factor 23 precursor [K22428]
  fgf18b (497639): fibroblast growth factor 18b precursor [K04358]
  gna12a (503589): guanine nucleotide-binding protein subunit alpha-12a [K04346]
  itga6a (503893): integrin alpha-6 isoform X1 [K06485]
  itga6b (541320): integrin alpha-6b precursor [K06485]
  enah (541394): protein enabled homolog isoform 1 [K05746]
  itga11a (541475): integrin alpha-11a precursor [K06587]
  hrasa (550286): HRas proto-oncogene, GTPase a [K02833]
  rras2 (550513): ras-related protein R-Ras2 [K07830]
  myl10 (550569): myosin regulatory light chain 10 [K12756]
  vcla (552980): vinculin A [K05700]
  msnb (553434): moesin B [K05763]
  arhgef7a (553493): rho guanine nucleotide exchange factor 7a [K13710]
  pip5k1aa (553629): phosphatidylinositol-4-phosphate 5-kinase, type I, alpha, A [K00889; EC 2.7.1.68]
  hrasb (553656): HRas proto-oncogene, GTPase b [K02833]
  chrm5a (553978): muscarinic acetylcholine receptor M5a isoform X1 [K04133]
  c9 (554141): complement component C9 precursor [K04000]
  myh11a (554168): myosin-11a [K10352]
  actr2b (554861): actin-related protein 2-B isoform X2 [K17260]
  itga6l (555254): integrin alpha-6 isoform X1 [K06485]
  myh10 (555454): myosin-10 isoform X1 [K10352]
  chrm2b (555516): muscarinic acetylcholine receptor M2 [K04130]
  pip4k2ab (555920): phosphatidylinositol 5-phosphate 4-kinase type-2 alpha isoform X1 [K00920; EC 2.7.1.149]
  diaph2 (556029): protein diaphanous homolog 2 isoform X1 [K05741]
  arpc5lb (556104): actin related protein 2/3 complex, subunit 5-like, B [K05754]
  cdc42l2 (556226): cell division cycle 42 like 2 [K04393]
  sos1 (556286): son of sevenless homolog 1 [K03099]
  vav2 (556413): guanine nucleotide exchange factor VAV2 isoform X2 [K05730]
  crkl (556443): crk-like protein [K04438]
  itgb1a (556734): integrin beta-1a isoform X1 [K05719]
  itgb8 (556752): integrin beta-8 isoform X1 [K06591]
  pfn4 (556873): profilin-4 [K05759]
  nckap1l (556951): nck-associated protein 1-like [K05750]
  raf1b (557109): RAF proto-oncogene serine/threonine-protein kinase [K04366; EC 2.7.11.1]
  pik3r1 (557176): phosphatidylinositol 3-kinase regulatory subunit alpha [K02649]
  itgb2 (557797): integrin beta-2 [K06464]
  ssh2b (557912): protein phosphatase Slingshot homolog 2b [K05766; EC 3.1.3.16, 3.1.3.48]
  zmp:0000001082 (557935): integrin alpha-D isoform 1 precursor [K05718]
  arhgef1 (557983): rho guanine nucleotide exchange factor 1 [K12330]
  arhgef6 (558288): rho guanine nucleotide exchange factor 6 isoform X2 [K05729]
  f2r (558477): proteinase-activated receptor 1 precursor [K03914]
  mylk2 (558685): myosin light chain kinase 2, skeletal/cardiac muscle [K00907; EC 2.7.11.18]
  vav3b (559145): guanine nucleotide exchange factor VAV3b [K05730]
  pdgfrb (559529): platelet-derived growth factor receptor beta precursor [K05089; EC 2.7.10.1]
  fgf20a (559630): fibroblast growth factor 20a [K04358]
  fgd1 (560305): FYVE, RhoGEF and PH domain-containing protein 1 isoform X2 [K05720]
  pip4k2aa (560360): phosphatidylinositol 5-phosphate 4-kinase type-2 alpha [K00920; EC 2.7.1.149]
  actn1 (560400): alpha-actinin-1 [K05699]
  akt3a (560549): RAC-gamma serine/threonine-protein kinase [K04456; EC 2.7.11.1]
  pdgfc (560564): platelet-derived growth factor C isoform X1 [K05450]
  myh9b (561431): myosin-9 isoform X1 [K10352]
  chrm5b (561491): muscarinic acetylcholine receptor M5b [K04133]
  ezrb (561589): ezrin b isoform X1 [K08007]
  mylk3 (561635): myosin light chain kinase 3 [K00907; EC 2.7.11.18]
  sos2 (561670): son of sevenless homolog 2 [K03099]
  pik3ca (561737): phosphatidylinositol 4,5-bisphosphate 3-kinase catalytic subunit alpha isoform [K00922; EC 2.7.1.153]
  nckap1 (561894): nck-associated protein 1 [K05750]
  arhgef12a (562455): rho guanine nucleotide exchange factor 12 isoform X1 [K07532]
  c7a (562475): complement component C7 isoform X2 [K03996]
  rac1b (562838): ras-related C3 botulinum toxin substrate 1b [K04392]
  iqgap2 (563030): ras GTPase-activating-like protein IQGAP2 [K05767]
  map2k2a (563181): dual specificity mitogen-activated protein kinase kinase 2a [K04369; EC 2.7.12.2]
  itgb5 (563556): integrin beta-5 precursor [K06588]
  itgb3a (564266): integrin beta-3a precursor [K06493]
  arhgap35b (564565): rho GTPase-activating protein 35 [K05732]
  fgf20b (564770): fibroblast growth factor 20b [K04358]
  pxnb (565130): paxillin isoform X10 [K05760]
  apc2 (565771): adenomatous polyposis coli protein 2 [K02085]
  c5 (565774): complement C5 [K03994]
  tmsb2 (566329): thymosin beta [K05764]
  insb (566735): preproinsulin b precursor [K04526]
  scin (566764): scinderin [K05768]
  mylk4a (566845): uncharacterized protein mylk4a isoform X2 [K00907; EC 2.7.11.18]
  itga11b (567175): integrin alpha-11 isoform X2 [K06587]
  ssh1b (567479): protein phosphatase Slingshot homolog 1 isoform X1 [K05766; EC 3.1.3.16, 3.1.3.48]
  tiam1a (567621): rho guanine nucleotide exchange factor TIAM1 isoform X1 [K05731]
  pak6b (567874): serine/threonine-protein kinase PAK 6b [K05735; EC 2.7.11.1]
  fgfr1b (567905): fibroblast growth factor receptor 1b precursor [K04362; EC 2.7.10.1]
  lpar2b (567956): lysophosphatidic acid receptor 2b isoform X2 [K04291]
  bcar1 (568309): breast cancer anti-estrogen resistance protein 1 [K05726]
  spata13 (568426): spermatogenesis-associated protein 13 isoform X1 [K05769]
  git1 (568935): ARF GTPase-activating protein GIT1 isoform X2 [K05737]
  mylka (569510): myosin light chain kinase, smooth muscle isoform X1 [K00907; EC 2.7.11.18]
  fgfr1bl (569566): fibroblast growth factor receptor 1 [K04362; EC 2.7.10.1]
  itgb1b (570216): integrin beta-1b precursor [K05719]
  ppp1r12c (570218): protein phosphatase 1 regulatory subunit 12C [K17457]
  fgf4 (570435): fibroblast growth factor 4 precursor [K04358]
  c7b (570832): complement component 7b precursor [K03996]
  itga1 (570868): integrin alpha-1 isoform X1 [K06480]
  arhgef12b (571031): rho guanine nucleotide exchange factor 12 isoform X1 [K07532]
  LOC571431 (571431): epidermal growth factor receptor-like isoform X1 [K04361; EC 2.7.10.1]
  chrm3a (571679): muscarinic acetylcholine receptor M3 [K04131]
  ppp1cc (571753): serine/threonine-protein phosphatase PP1-gamma catalytic subunit A [K06269; EC 3.1.3.16]
  zmp:0000001167 (571837): protein phosphatase 1 regulatory subunit 12A isoform X1 [K06270]
  dock1 (572187): dedicator of cytokinesis protein 1 [K13708]
  itga10 (572348): integrin alpha-10 [K06586]
  actb1 (57934): actin, cytoplasmic 1 [K05692]
  actb2 (57935): actin, cytoplasmic 2 [K05692]
  fgd (58075): faciogenital dysplasia isoform X1 [K05722]
  fgfr3 (58129): fibroblast growth factor receptor 3 precursor [K05094; EC 2.7.10.1]
  fgf8b (65089): fibroblast growth factor 8b precursor [K04358]
  myl2b (677750): myosin, light chain 2b, regulatory, cardiac, slow [K10351]
  baiap2a (678518): brain-specific angiogenesis inhibitor 1-associated protein 2A [K05627]
  fgf16 (692065): fibroblast growth factor 16 [K04358]
  abi2b (692331): abl interactor 2b [K05751]
  fgf21 (724048): fibroblast growth factor 21 [K22429]
  limk1a (735292): LIM domain kinase 1a [K05743; EC 2.7.11.1]
  zgc:153713 (751630): RhoA_like domain-containing protein [K04513]
  fgf10b (751792): fibroblast growth factor 10b precursor [K04358]
  abi2a (767646): abl interactor 2a [K05751]
  pdgfab (767790): platelet-derived growth factor alpha polypeptide b precursor [K04359]
  zgc:158659 (791141): uncharacterized protein isoform X1 [K00922; EC 2.7.1.153]
  zgc:158689 (791177): uncharacterized protein LOC791177 [K05627]
  rac1l (792699): ras-related C3 botulinum toxin substrate 1 [K04392]
  chrm1a (792708): muscarinic acetylcholine receptor M1 [K04129]
  c8b (793127): complement component C8 beta chain precursor [K03998]
  cdc42l (793158): cell division cycle 42, like [K04393]
  tmsb4x (793949): thymosin beta-4 [K05764]
  si:dkey-163m14.6 (794278): coagulation factor II (thrombin) receptor [K03914]
  f2r2.2 (794365): proteinase-activated receptor 1-like [K03914]
  chrm1b (794658): muscarinic acetylcholine receptor M3 [K04129]
  lpar4 (794698): lysophosphatidic acid receptor 4 [K04275]
  slc9a1b (795135): sodium/hydrogen exchanger 1b precursor [K05742]
  rac3b (795167): ras-related C3 botulinum toxin substrate 3b [K07861]
  mos (795517): proto-oncogene serine/threonine-protein kinase mos [K04367; EC 2.7.11.1]
  pdgfbb (796490): uncharacterized protein pdgfbb isoform X1 [K04359]
  itgb7 (797491): integrin beta-7 isoform X1 [K06590]
  pdgfba (798657): platelet-derived growth factor beta polypeptide a precursor [K17386]
  c6.1 (798694): complement component C6 isoform X1 [K03995]
  pip5k1ca (798876): phosphatidylinositol 4-phosphate 5-kinase type-1 gamma isoform X2 [K00889; EC 2.7.1.68]
  si:dkey-163m14.2 (799082): coagulation factor II (thrombin) receptor [K03914]
  cxcl12b (799354): chemokine (C-X-C motif) ligand 12b (stromal cell-derived factor 1) precursor [K10031]
  pfn1 (799355): profilin-1 [K05759]

Compounds on the reference map, across all species:
1-Acyl-sn-glycerol 3-phosphate; Acetylcholine; 1-Phosphatidyl-D-myo-inositol 4,5-bisphosphate; Phosphatidylinositol-3,4,5-trisphosphate; 1-Phosphatidyl-1D-myo-inositol 3,4-bisphosphate

This pathway is Regulation of actin cytoskeleton - Danio rerio (zebrafish).
KEGG pathway dre04810
Class: Cellular Processes > Cell motility

Related pathways:
  MAPK signaling pathway; Focal adhesion; Adherens junction

References:
  Burridge K and Wennerberg K. Rho and Rac take center stage. Cell 116:167-79 (2004) doi:10.1016/S0092-8674(04)00003-0
  Schmitz AA et al. Rho GTPases: signaling, migration, and invasion. Exp Cell Res 261:1-12 (2000) doi:10.1006/excr.2000.5049
  Takai Y et al. Small GTP-binding proteins. Physiol Rev 81:153-208 (2001) doi:10.1152/physrev.2001.81.1.153
  Pollard TD. The cytoskeleton, cellular motility and the reductionist agenda. Nature 422:741-5 (2003) doi:10.1038/nature01598
  Ridley AJ et al. Cell migration: integrating signals from front to back. Science 302:1704-9 (2003) doi:10.1126/science.1092053
  Sastry SK and Burridge K. Focal adhesions: a nexus for intracellular signaling and cytoskeletal dynamics. Exp Cell Res 261:25-36 (2000) doi:10.1006/excr.2000.5043
  Fukata M et al. Cell adhesion and Rho small GTPases. J Cell Sci 112 ( Pt 24):4491-500 (1999)
